L-proline biosynthesis in Solihabitans fulvus

Class: Amino-acid biosynthesis. Proteins placed by automatic annotation (unreviewed entries).

Sub-pathway: L-glutamate 5-semialdehyde from L-glutamate
Step 1 of 2: glutamate 5-kinase (EC 2.7.2.11). Genes: proB (F0L68_03215, A0A5B2XS40)
  L-glutamate + ATP = L-glutamyl 5-phosphate + ADP [RHEA:14877]
Step 2 of 2: glutamate-5-semialdehyde dehydrogenase (EC 1.2.1.41). Genes: proA (F0L68_28605, A0A5B2WWC3), proA (F0L68_16495, A0A5B2XE64), proA (F0L68_03185, A0A5B2XRX5)
  L-glutamate 5-semialdehyde + phosphate + NADP(+) = L-glutamyl 5-phosphate + NADPH + H(+) [RHEA:19541]

Sub-pathway: L-proline from L-glutamate 5-semialdehyde
Step 1 of 1: pyrroline-5-carboxylate reductase (EC 1.5.1.2). Genes: proC (F0L68_07235, A0A5B2XPP7)
  L-proline + NADP(+) = (S)-1-pyrroline-5-carboxylate + NADPH + 2 H(+) [RHEA:14109]
  L-proline + NAD(+) = (S)-1-pyrroline-5-carboxylate + NADH + 2 H(+) [RHEA:14105]

Not placed at a step:
Other members. Genes: rocD (F0L68_18150, A0A5B2XDH8)
